Coenzyme A biosynthesis in Cetobacterium ceti

Class: Cofactor biosynthesis. Proteins placed by automatic annotation (unreviewed entries).

Sub-pathway: CoA from (R)-pantothenate
Step 1 of 5: pantothenate kinase (EC 2.7.1.33). Genes: coaX (SAMN02745174_00429, A0A1T4KHW8)
  (R)-pantothenate + ATP = (R)-4'-phosphopantothenate + ADP + H(+) [RHEA:16373]
Step 3 of 5: phosphopantothenoylcysteine decarboxylase (EC 4.1.1.36); phosphopantothenate--cysteine ligase (CTP) (EC 6.3.2.5). Genes: coaBC (SAMN02745174_02317, A0A1T4QG35)
  N-[(R)-4-phosphopantothenoyl]-L-cysteine + H(+) = (R)-4'-phosphopantetheine + CO2 [RHEA:16793]
  (R)-4'-phosphopantothenate + L-cysteine + CTP = N-[(R)-4-phosphopantothenoyl]-L-cysteine + CMP + diphosphate + H(+) [RHEA:19397]
Step 4 of 5: pantetheine-phosphate adenylyltransferase (EC 2.7.7.3). Genes: coaD (SAMN02745174_00690, A0A1T4L012)
  (R)-4'-phosphopantetheine + ATP + H(+) = 3'-dephospho-CoA + diphosphate [RHEA:19801]
Step 5 of 5: dephospho-CoA kinase (EC 2.7.1.24). Genes: coaE (SAMN02745174_02109, A0A1T4PZ46)
  3'-dephospho-CoA + ATP = ADP + CoA + H(+) [RHEA:18245]
